# Riboflavin metabolism - Shewanella aegiceratis
KEGG pathway saeg00740
Organism: Shewanella aegiceratis (Prokaryotes > Bacteria > other Gammaproteobacteria > Shewanella)
Derived from the reference map by orthology, which does not show that the pathway is active here.
Class: Metabolism > Metabolism of cofactors and vitamins

Riboflavin biosynthesis, plants and bacteria, GTP => riboflavin/FMN/FAD (module M00125, complete in this genome):
1. GTP => 2,5-Diamino-6-(5-phospho-D-ribosylamino)pyrimidin-4(3H)-one. GTP + 4 H2O <=> Formate + 2,5-Diamino-6-(5-phospho-D-ribosylamino)pyrimidin-4(3H)-one + 2 Orthophosphate (R00425, EC 3.5.4.25). Catalysed by GTP cyclohydrolase II: ribA (K0H80_12485); 3,4-dihydroxy 2-butanone 4-phosphate synthase / GTP cyclohydrolase II: ribB (K0H80_05935).
2. 2,5-Diamino-6-(5-phospho-D-ribosylamino)pyrimidin-4(3H)-one => 5-Amino-6-(5'-phosphoribosylamino)uracil. 2,5-Diamino-6-(5-phospho-D-ribosylamino)pyrimidin-4(3H)-one + H2O <=> 5-Amino-6-(5'-phosphoribosylamino)uracil + Ammonia (R03459, EC 3.5.4.26). Catalysed by diaminohydroxyphosphoribosylaminopyrimidine deaminase / 5-amino-6-(5-phosphoribosylamino)uracil reductase: ribD (K0H80_05925).
3. 5-Amino-6-(5'-phosphoribosylamino)uracil => 5-Amino-6-(5'-phospho-D-ribitylamino)uracil. 5-Amino-6-(5'-phospho-D-ribitylamino)uracil + NADP+ <=> 5-Amino-6-(5'-phosphoribosylamino)uracil + NADPH + H+ (R03458, EC 1.1.1.193). Catalysed by diaminohydroxyphosphoribosylaminopyrimidine deaminase / 5-amino-6-(5-phosphoribosylamino)uracil reductase: ribD.
4. 5-Amino-6-(5'-phospho-D-ribitylamino)uracil => 5-Amino-6-(1-D-ribitylamino)uracil. 5-Amino-6-(5'-phospho-D-ribitylamino)uracil + H2O <=> 5-Amino-6-(1-D-ribitylamino)uracil + Orthophosphate (R07280, EC 3.1.3.104). Catalysed by FMN hydrolase / 5-amino-6-(5-phospho-D-ribitylamino)uracil phosphatase: K0H80_01640.
5. New starting compound: D-Ribulose 5-phosphate => L-3,4-Dihydroxybutan-2-one 4-phosphate. D-Ribulose 5-phosphate <=> L-3,4-Dihydroxybutan-2-one 4-phosphate + Formate (R07281, EC 4.1.99.12). Catalysed by 3,4-dihydroxy 2-butanone 4-phosphate synthase: ribB (K0H80_00195); 3,4-dihydroxy 2-butanone 4-phosphate synthase / GTP cyclohydrolase II: ribB.
6. 5-Amino-6-(1-D-ribitylamino)uracil + L-3,4-Dihydroxybutan-2-one 4-phosphate => 6,7-Dimethyl-8-(D-ribityl)lumazine. 5-Amino-6-(1-D-ribitylamino)uracil + L-3,4-Dihydroxybutan-2-one 4-phosphate <=> 6,7-Dimethyl-8-(D-ribityl)lumazine + 2 H2O + Orthophosphate (R04457, EC 2.5.1.78). Catalysed by 6,7-dimethyl-8-ribityllumazine synthase: ribE (K0H80_05940).
7. 6,7-Dimethyl-8-(D-ribityl)lumazine => Riboflavin. 2 6,7-Dimethyl-8-(D-ribityl)lumazine <=> Riboflavin + 5-Amino-6-(1-D-ribitylamino)uracil (R00066, EC 2.5.1.9). Catalysed by riboflavin synthase: K0H80_05930, K0H80_10330.
8. Riboflavin => FMN. ATP + Riboflavin <=> ADP + FMN (R00549, EC 2.7.1.26). Catalysed by riboflavin kinase / FMN adenylyltransferase: ribF (K0H80_05465).
9. FMN => FAD. ATP + FMN <=> Diphosphate + FAD (R00161, EC 2.7.7.2). Catalysed by riboflavin kinase / FMN adenylyltransferase: ribF.

Further reactions:
  FMN => Riboflavin. FMN + H2O <=> Riboflavin + Orthophosphate (R00548, EC 3.1.3.102). Catalysed by FMN hydrolase / 5-amino-6-(5-phospho-D-ribitylamino)uracil phosphatase: K0H80_01640.
  Riboflavin => Reduced riboflavin. Reduced riboflavin + NADP+ <=> Riboflavin + NADPH + H+ (R05707, EC 1.5.1.41). Catalysed by NAD(P)H-flavin reductase: fre (K0H80_01810).
  FMN => Reduced FMN. Reduced FMN + NAD+ <=> FMN + NADH + H+ (R05705, EC 1.5.1.41). Catalysed by NAD(P)H-flavin reductase: fre.
  Dimethylallyl phosphate + Reduced FMN => Prenylated FMNH2. Dimethylallyl phosphate + Reduced FMN <=> Prenylated FMNH2 + Orthophosphate (R11225, EC 2.5.1.129). Catalysed by flavin prenyltransferase: K0H80_16115.
  Riboflavin => Reduced riboflavin. Reduced riboflavin + NAD+ <=> Riboflavin + NADH + H+ (R09750, EC 1.5.1.41). Catalysed by NAD(P)H-flavin reductase: fre.
  Dimethylallyl diphosphate => Dimethylallyl phosphate. Dimethylallyl diphosphate + H2O <=> Dimethylallyl phosphate + Orthophosphate (R12896, EC 3.6.1.-). Catalysed by ADP-ribose diphosphatase: nudF (K0H80_02745); phosphatase NudJ: K0H80_07955.

Modules complete in this genome:
  Riboflavin biosynthesis, plants and bacteria, GTP => riboflavin/FMN/FAD (M00125)
